L-homocysteine biosynthesis in Flavisolibacter tropicus

Class: Amino-acid biosynthesis. Proteins placed by automatic annotation (unreviewed entries).

Sub-pathway: L-homocysteine from S-adenosyl-L-homocysteine
Step 1 of 1: adenosylhomocysteinase (EC 3.13.2.1). Genes: ahcY (SY85_24170, A0A172U1H2)
  S-adenosyl-L-homocysteine + H2O = L-homocysteine + adenosine [RHEA:21708]
